Chlorophyll biosynthesis in Pseudoponticoccus marisrubri

Class: Porphyrin-containing compound metabolism. Proteins placed by automatic annotation (unreviewed entries).

Member: magnesium-protoporphyrin IX monomethyl ester (oxidative) cyclase (EC 1.14.13.81). Genes: acsF (AVJ23_14895, A0A0W7WHT2)
  Mg-protoporphyrin IX 13-monomethyl ester + 3 NADPH + 3 O2 + 2 H(+) = 3,8-divinyl protochlorophyllide a + 3 NADP(+) + 5 H2O [RHEA:33235]
